MapMan bin: 18 > 4 > 3 > 3
Species: Solanum tuberosum
Database: MapMan bin assignment (Mercator4 v7, UniTato)
Identifier: 18.4.3.3
Parent bin: Protein modification > phosphorylation > CMGC protein kinase activities

Genes assigned to this bin (6):
- Soltu.DM.06G009430
- Soltu.DM.03G020330
- Soltu.DM.06G027590
- Soltu.DM.05G002880
- Soltu.DM.03G019290
- Soltu.DM.06G002410
